UDP-alpha-D-glucuronate biosynthesis in Microbacterium oxydans

Class: Nucleotide-sugar biosynthesis. Proteins placed by automatic annotation (unreviewed entries).

Sub-pathway: UDP-alpha-D-glucuronate from UDP-alpha-D-glucose
Step 1 of 1: UDP-glucose 6-dehydrogenase (EC 1.1.1.22). Genes: ywqF (RS83_01933, A0A0F0L9E3)
  UDP-alpha-D-glucose + 2 NAD(+) + H2O = UDP-alpha-D-glucuronate + 2 NADH + 3 H(+) [RHEA:23596]
